A KEGG organism pathway
Organism: Primulina tabacum (Eukaryotes > Plants > Eudicots > African violet family)
Derived from the reference map by orthology, which does not show that the pathway is active here.
Only part of this genome's gene assignments is listed here.

[Interactions and regulation (reference wiring, genes placed by orthology)]
* 142521221 [SFT1] activates 142525112 [STX5].
* 142547695 [BET1] activates the complex of 142531658 [SEC22] + 142548468 [GOSR2] + 142525112 [STX5].
* 142531658 [SEC22] activates the complex of 142536816 [SEC20] + 142533707 [STX18].

[Genes]
* 142504739: syntaxin-112-like [K08486]
* 142518641: syntaxin-125-like [K08486]
* 142527136: syntaxin-125-like [K08486]
* 142527217: syntaxin-125-like [K08486]
* 142527374: syntaxin-121-like [K08486]
* 142527595: syntaxin-132-like [K08486]
* 142527976: syntaxin-112-like isoform X1 [K08486]
* 142529562: syntaxin-132-like [K08486]
* 142529908: syntaxin-121-like [K08486]
* 142538040: syntaxin-132-like [K08486]
* 142540138: syntaxin-121-like [K08486]
* 142545028: syntaxin-related protein KNOLLE [K08486]
* 142545704: syntaxin-121-like [K08486]
* 142548236: syntaxin-112-like [K08486]
* 142551866: syntaxin-121-like [K08486]
* 142551886: syntaxin-132-like [K08486]
* 142525112: syntaxin-32-like [K08490]
* 142533707: syntaxin 18 [K08492]
* 142548468: membrin-11-like [K08496]
* 142536816: protein transport protein SEC20 [K08497]
* 142520148: syntaxin-61-like [K08500]
* 142547695: bet1-like SNARE 1-2 [K08504]
* 142521221: protein transport protein SFT1 [K08505]
* 142525132: syntaxin-71-like [K08506]
* 142546332: syntaxin-71 [K08506]
* 142522161: vesicle-associated membrane protein 721-like [K08515]
* 142525617: vesicle-associated membrane protein 727 [K08515]
* 142529513: vesicle-associated membrane protein 721 [K08515]
* 142533259: vesicle-associated membrane protein 727-like [K08515]
* 142541676: vesicle-associated membrane protein 724-like [K08515]
* 142543343: vesicle-associated membrane protein 724-like [K08515]
* 142543639: vesicle-associated membrane protein 721-like [K08515]
* 142545004: putative vesicle-associated membrane protein 726 [K08515]
* 142545125: vesicle-associated membrane protein 711-like isoform X1 [K08515]
* 142545327: vesicle-associated membrane protein 721-like [K08515]
* 142547793: vesicle-associated membrane protein 724 [K08515]
* 142552372: vesicle-associated membrane protein 711-like [K08515]
* 142553566: vesicle-associated membrane protein 714 [K08515]
* 142553661: vesicle-associated membrane protein 721-like [K08515]
* 142555251: vesicle-associated membrane protein 721-like [K08515]
* 142531658: vesicle transport protein SEC22 [K08517]

Name of this pathway: SNARE interactions in vesicular transport - Primulina tabacum
KEGG pathway ptab04130
Class: Genetic Information Processing > Folding, sorting and degradation
